L-tryptophan biosynthesis in Metapseudomonas resinovorans NBRC 106553

Class: Amino-acid biosynthesis. Proteins placed by automatic annotation (unreviewed entries).

Sub-pathway: L-tryptophan from chorismate
Step 1 of 5: anthranilate synthase (EC 4.1.3.27). Genes: trpE (PCA10_05550, S6ACC1)
  chorismate + L-glutamine = anthranilate + pyruvate + L-glutamate + H(+) [RHEA:21732]
Step 2 of 5: anthranilate phosphoribosyltransferase (EC 2.4.2.18). Genes: trpD (PCA10_05570, S6BB44)
  N-(5-phospho-beta-D-ribosyl)anthranilate + diphosphate = 5-phospho-alpha-D-ribose 1-diphosphate + anthranilate [RHEA:11768]
Step 3 of 5: phosphoribosylanthranilate isomerase (EC 5.3.1.24). Genes: trpF (PCA10_20140, S6AU12)
  N-(5-phospho-beta-D-ribosyl)anthranilate = 1-(2-carboxyphenylamino)-1-deoxy-D-ribulose 5-phosphate [RHEA:21540]
Step 4 of 5: indole-3-glycerol-phosphate synthase (EC 4.1.1.48). Genes: trpC (PCA10_05580, S6AF43)
  1-(2-carboxyphenylamino)-1-deoxy-D-ribulose 5-phosphate + H(+) = (1S,2R)-1-C-(indol-3-yl)glycerol 3-phosphate + CO2 + H2O [RHEA:23476]
Step 5 of 5: tryptophan synthase (EC 4.2.1.20). Genes: trpB (PCA10_00330, S6AE80), trpA (PCA10_00320, S6B9I6)
  (1S,2R)-1-C-(indol-3-yl)glycerol 3-phosphate + L-serine = D-glyceraldehyde 3-phosphate + L-tryptophan + H2O [RHEA:10532]
